Organism: Brucella melitensis bv. 1 16M, genome GCF_000007125.1 (Alphaproteobacteria); 4 of 6 orthologous groups of one pathway present.

- PpsA, Phosphoenolpyruvate synthase/pyruvate phosphate dikinase (COG0574; EC 2.7.9.1;EC 2.7.9.2): BME_RS07185 (WP_004686566.1, 887 aa)
- PckA, Phosphoenolpyruvate carboxykinase, ATP-dependent (COG1866; EC 4.1.1.49): BME_RS10080 (WP_004684546.1, 491 aa)
- Fbp, Fructose-1,6-bisphosphatase (COG0158; EC 3.1.3.11): BME_RS12255 (WP_002965774.1, 340 aa)
- SuhB, Archaeal fructose-1,6-bisphosphatase (COG0483; EC 3.1.3.11): BME_RS01580 (WP_004684154.1, 263 aa), BME_RS05670 (WP_002967584.1, 275 aa), BME_RS10415 (WP_004681196.1, 258 aa), BME_RS12965 (WP_002968483.1, 266 aa), BME_RS15210 (WP_004685090.1, 269 aa)
Not found in this genome: PckG (COG1274), FbpC (COG3855)

Pathway or system: Gluconeogenesis.
